RNA biosynthesis > RNA polymerase II-dependent transcription > transcription co-activation > MEDIATOR complex > head module > component MED19
Brassica rapa, MapMan bin assignment (PLAZA 5.0)

Identifier: 15.3.4.4.1.6
Parent bin: RNA biosynthesis > RNA polymerase II-dependent transcription > transcription co-activation > MEDIATOR complex > head module

Genes assigned to this bin (5):
BraA01t03381Z BraA03t09885Z BraA03t10876Z BraA10t44094Z BraA10t44625Z
